Pathway: Biosynthesis of various plant secondary metabolites - Aliisedimentitalea scapharcae
KEGG pathway asca00999
Organism: Aliisedimentitalea scapharcae (Prokaryotes > Bacteria > Alphaproteobacteria > Aliisedimentitalea)
The steps and any description are KEGG's general ones. This genome's genes are matched to them by orthology.
Class: Metabolism > Biosynthesis of other secondary metabolites

## Reactions
L-Methionine => S-Adenosyl-L-methionine. Orthophosphate + Diphosphate + S-Adenosyl-L-methionine <=> ATP + L-Methionine + H2O (R00177, EC 2.5.1.6). Catalysed by S-adenosylmethionine synthetase: metK (QEZ52_03780).
3-Dehydroshikimate => 3,5-Dehydroshikimate. 3-Dehydroshikimate + NADP+ <=> 3,5-Dehydroshikimate + NADPH + H+ (R12885, EC 1.1.1.25). Catalysed by shikimate dehydrogenase: QEZ52_01290.
